MapMan bin: Coenzyme metabolism > chlorophyll metabolism > chlorophyll homeostasis
Species: Saccharum spontaneum
Database: MapMan bin assignment (PLAZA 5.0)
Identifier: 7.13.3
Parent bin: Coenzyme metabolism > chlorophyll metabolism
Child terms with annotated genes: Coenzyme metabolism > chlorophyll metabolism > chlorophyll homeostasis > regulatory factor (BCM) (4)

Coenzyme metabolism > chlorophyll metabolism > chlorophyll homeostasis > regulatory factor (BCM) (4):
- Sspon.05G0007050-4D
- Sspon.05G0007050-1A
- Sspon.05G0007050-2B
- Sspon.05G0007050-3C
